L-histidine biosynthesis in Acetobacter pomorum

Class: Amino-acid biosynthesis. Proteins placed by automatic annotation (unreviewed entries).

Sub-pathway: L-histidine from 5-phospho-alpha-D-ribose 1-diphosphate
Step 1 of 9: ATP phosphoribosyltransferase (EC 2.4.2.17). Genes: hisG (CSR02_00245, A0A2G4RIP9)
  1-(5-phospho-beta-D-ribosyl)-ATP + diphosphate = 5-phospho-alpha-D-ribose 1-diphosphate + ATP [RHEA:18473]
Step 2 of 9: phosphoribosyl-ATP diphosphatase (EC 3.6.1.31). Genes: hisE (CSR02_03150, A0A2G4RER7)
  1-(5-phospho-beta-D-ribosyl)-ATP + H2O = 1-(5-phospho-beta-D-ribosyl)-5'-AMP + diphosphate + H(+) [RHEA:22828]
Step 3 of 9: phosphoribosyl-AMP cyclohydrolase (EC 3.5.4.19); phosphoribosyl-ATP diphosphatase (EC 3.6.1.31). Genes: hisI (CSR02_13845, A0A2G4R8T8), CSR02_05130 (A0A2G4RDN8)
  1-(5-phospho-beta-D-ribosyl)-5'-AMP + H2O = 1-(5-phospho-beta-D-ribosyl)-5-[(5-phospho-beta-D-ribosylamino)methylideneamino]imidazole-4-carboxamide [RHEA:20049]
  1-(5-phospho-beta-D-ribosyl)-ATP + H2O = 1-(5-phospho-beta-D-ribosyl)-5'-AMP + diphosphate + H(+) [RHEA:22828]
Step 4 of 9: 1-(5-phosphoribosyl)-5-[(5-phosphoribosylamino)methylideneamino]imidazole-4-carboxamide isomerase (EC 5.3.1.16). Genes: hisA (CSR02_03160, A0A2G4REN0)
  1-(5-phospho-beta-D-ribosyl)-5-[(5-phospho-beta-D-ribosylamino)methylideneamino]imidazole-4-carboxamide = 5-[(5-phospho-1-deoxy-D-ribulos-1-ylimino)methylamino]-1-(5-phospho-beta-D-ribosyl)imidazole-4-carboxamide [RHEA:15469]
Step 5 of 9: imidazole glycerol-phosphate synthase (EC 4.3.2.10). Genes: hisF (CSR02_03155, A0A2G4RER3)
  5-[(5-phospho-1-deoxy-D-ribulos-1-ylimino)methylamino]-1-(5-phospho-beta-D-ribosyl)imidazole-4-carboxamide + L-glutamine = D-erythro-1-(imidazol-4-yl)glycerol 3-phosphate + 5-amino-1-(5-phospho-beta-D-ribosyl)imidazole-4-carboxamide + L-glutamate + H(+) [RHEA:24793]
Step 5 of 9: imidazole glycerol-phosphate synthase (EC 4.3.2.10); glutaminase (EC 3.5.1.2). Genes: hisH (CSR02_03165, A0A2G4REX0)
  5-[(5-phospho-1-deoxy-D-ribulos-1-ylimino)methylamino]-1-(5-phospho-beta-D-ribosyl)imidazole-4-carboxamide + L-glutamine = D-erythro-1-(imidazol-4-yl)glycerol 3-phosphate + 5-amino-1-(5-phospho-beta-D-ribosyl)imidazole-4-carboxamide + L-glutamate + H(+) [RHEA:24793]
  L-glutamine + H2O = L-glutamate + NH4(+) [RHEA:15889]
Step 6 of 9: imidazoleglycerol-phosphate dehydratase (EC 4.2.1.19). Genes: hisB (CSR02_03170, A0A2G4REM4)
  D-erythro-1-(imidazol-4-yl)glycerol 3-phosphate = 3-(imidazol-4-yl)-2-oxopropyl phosphate + H2O [RHEA:11040]
Step 7 of 9: histidinol-phosphate transaminase (EC 2.6.1.9). Genes: hisC (CSR02_12310, A0A2G4R9Q0), hisC (CSR02_08490, A0A2G4RBR9)
  L-histidinol phosphate + 2-oxoglutarate = 3-(imidazol-4-yl)-2-oxopropyl phosphate + L-glutamate [RHEA:23744]
Step 9 of 9: histidinol dehydrogenase (EC 1.1.1.23). Genes: hisD (CSR02_00240, A0A2G4RGA4)
  L-histidinol + 2 NAD(+) + H2O = L-histidine + 2 NADH + 3 H(+) [RHEA:20641]

Not placed at a step:
Other members. Genes: hisZ (CSR02_00630, A0A2G4RFY2)
